Organism: Runella aurantiaca. Proteins placed by automatic annotation (unreviewed entries).

Sub-pathway: D-glyceraldehyde 3-phosphate and acetaldehyde from 2-deoxy-alpha-D-ribose 1-phosphate
Step 2 of 2: deoxyribose-phosphate aldolase (EC 4.1.2.4). Genes: deoC (DVG78_28305, A0A369I0H4)
  2-deoxy-D-ribose 5-phosphate = D-glyceraldehyde 3-phosphate + acetaldehyde [RHEA:12821]

Pathway: 2-deoxy-D-ribose 1-phosphate degradation (carbohydrate degradation) in Runella aurantiaca.
